AGORA2 Staphylococcus aureus ST228 18412: Glycolysis/gluconeogenesis
Organism: Staphylococcus aureus ST228 18412
32 reactions and 31 genes.

1. 6-phospho-beta-glucosidase, EC 3.2.1.86
   H2O + Salicin 6-phosphate → 2-(Hydroxymethyl)phenol + D-Glucose 6-phosphate  (cytosol)
   Genes: Staphylococcus_aureus_ST228_18412__.RAST.CDS.237
   MetaNetX MNXR68225

2. alpha-D-Glucose 6-phosphate ketol-isomerase, EC 5.3.1.9
   D-Glucose 6-phosphate ⇌ beta-D-glucose 6-phosphate  (cytosol)
   Genes: Staphylococcus_aureus_ST228_18412__.RAST.CDS.829
   MetaNetX MNXR69084

3. beta-D-Glucose 6-phosphate ketol-isomerase, EC 5.3.1.9
   beta-D-glucose 6-phosphate ⇌ D-Fructose 6-phosphate  (cytosol)
   Genes: Staphylococcus_aureus_ST228_18412__.RAST.CDS.829
   MetaNetX MNXR82946

4. Phosphofructokinase, EC 2.7.1.11
   ATP + D-Fructose 6-phosphate → ADP + D-Fructose 1,6-bisphosphate + H+  (cytosol)
   Genes: 1075082.3.1564_22.peg
   MetaNetX MNXR102507

5. Fructose-Bisphosphate Aldolase, EC 4.1.2.13
   D-Fructose 1,6-bisphosphate ⇌ Dihydroxyacetone phosphate + Glyceraldehyde 3-phosphate  (cytosol)
   Genes: 1075082.3.1960_5.peg or 1075082.3.2448_4.peg
   Rhea 14732; KEGG R01068; MetaNetX MNXR99459

6. Triose-Phosphate Isomerase, EC 5.3.1.1
   Dihydroxyacetone phosphate ⇌ Glyceraldehyde 3-phosphate  (cytosol)
   Genes: 1075082.3.723_45.peg
   KEGG R01015; MetaNetX MNXR104918

7. Glyceraldehyde-3-Phosphate Dehydrogenase, EC 1.2.1.12, 1.2.1.59
   Glyceraldehyde 3-phosphate + NAD+ + phosphate ⇌ 3-Phospho-D-glyceroyl phosphate + H+ + NADH  (cytosol)
   Rhea 10303; KEGG R01061; MetaNetX MNXR100040

8. Acylphosphatase, EC 3.6.1.7
   3-Phospho-D-glyceroyl phosphate + H2O → 3-Phospho-D-glycerate + H+ + phosphate  (cytosol)
   Genes: Staphylococcus_aureus_ST228_18412__.RAST.CDS.1278
   KEGG R01515; MetaNetX MNXR95410

9. Phosphoglycerate Kinase, EC 2.7.2.3
   3-Phospho-D-glycerate + ATP ⇌ 3-Phospho-D-glyceroyl phosphate + ADP  (cytosol)
   Genes: 1075082.3.722_30.peg
   Rhea 14804; KEGG R01512; MetaNetX MNXR102538

10. Phosphoglycerate Mutase, EC 5.4.2.1, 5.4.2.11, 5.4.2.12
   D-Glycerate 2-phosphate ⇌ 3-Phospho-D-glycerate  (cytosol)
   Genes: 1075082.3.2255_33.peg or 1075082.3.724_34.peg
   Rhea 15904; KEGG R01518; MetaNetX MNXR102547

11. Fructose-Bisphosphatase, EC 3.1.3.11
   D-Fructose 1,6-bisphosphate + H2O → D-Fructose 6-phosphate + phosphate  (cytosol)
   Genes: 1075082.3.2351_9.peg
   MetaNetX MNXR99465

12. Glucose-6-Phosphate Isomerase, EC 5.3.1.9
   D-Glucose 6-phosphate ⇌ D-Fructose 6-phosphate  (cytosol)
   Genes: 1075082.3.825_27.peg
   MetaNetX MNXR102535

13. Phosphoglucomutase, EC 5.4.2.2, 5.4.2.5, 5.4.2.8
   D-Glucose 1-phosphate ⇌ D-Glucose 6-phosphate  (cytosol)
   KEGG R08639; MetaNetX MNXR102548

14. Salicin 6 phosphate glucohydrolase, EC 3.2.1.86
   H2O + Salicin 6-phosphate → 2-(Hydroxymethyl)phenol + beta-D-glucose 6-phosphate  (cytosol)
   Genes: Staphylococcus_aureus_ST228_18412__.RAST.CDS.237
   MetaNetX MNXR54928

15. Arbutin 6-phosphate glucohydrolase, EC 3.2.1.86
   Arbutin 6-phosphate + H2O → D-Glucose 6-phosphate + Hydroquinone  (cytosol)
   Genes: Staphylococcus_aureus_ST228_18412__.RAST.CDS.237
   MetaNetX MNXR80352

16. Arbutin 6-phosphate glucohydrolase, EC 3.2.1.86
   Arbutin 6-phosphate + H2O → beta-D-glucose 6-phosphate + Hydroquinone  (cytosol)
   Genes: Staphylococcus_aureus_ST228_18412__.RAST.CDS.237
   MetaNetX MNXR79708

17. alcohol dehydrogenase (ethanol), EC 1.1.1.1, 1.1.1.71
   Ethanol + NAD+ ⇌ Acetaldehyde + H+ + NADH  (cytosol)
   Genes: Staphylococcus_aureus_ST228_18412__.RAST.CDS.118 or Staphylococcus_aureus_ST228_18412__.RAST.CDS.558
   Rhea 25293; KEGG R00754; MetaNetX MNXR95725

18. Aldehyde Dehydrogenase (Acetaldehyde, NAD), EC 1.2.1.3, 1.2.1.5
   Acetaldehyde + H2O + NAD+ → Acetate + 2 H+ + NADH  (cytosol)
   Genes: Staphylococcus_aureus_ST228_18412__.RAST.CDS.1796 or Staphylococcus_aureus_ST228_18412__.RAST.CDS.1968
   Rhea 25297; KEGG R00710; MetaNetX MNXR95749

19. Acetyl Coenzyme A Synthetase, EC 6.2.1.1
   Acetate + ATP + CoA → Acetyl-CoA + AMP + Diphosphate  (cytosol)
   Genes: Staphylococcus_aureus_ST228_18412__.RAST.CDS.1606
   Rhea 23179; KEGG R00235; MetaNetX MNXR95413

20. pyruvate dehydrogenase (dihydrolipoamide) reversible, EC 2.3.1.12
   S-Acetyldihydrolipoamide + CoA ⇌ Acetyl-CoA + dihydrolipoamide  (cytosol)
   Genes: Staphylococcus_aureus_ST228_18412__.RAST.CDS.961
   MetaNetX MNXR55828

21. pyruvate dehydrogenase (dihydrolipoamide dehydrogenase), EC 1.8.1.4
   dihydrolipoamide + NAD+ → H+ + lipoamide + NADH  (cytosol)
   Genes: Staphylococcus_aureus_ST228_18412__.RAST.CDS.1395 or Staphylococcus_aureus_ST228_18412__.RAST.CDS.962 or Staphylococcus_aureus_ST228_18412__.RAST.CDS.547
   MetaNetX MNXR55548

22. Thiamin diphosphate carboxylase
   Acetaldehyde + Thiamine diphosphate ⇌ Hydroxy ethyl Thiamin diphosphate  (cytosol)
   Genes: Staphylococcus_aureus_ST228_18412__.RAST.CDS.157
   MetaNetX MNXR73687

23. aldehyde dehydrogenase D glyceraldehyde NAD
   D-Glyceraldehyde + H2O + NAD+ → D-glycerate + 2 H+ + NADH  (cytosol)
   Genes: Staphylococcus_aureus_ST228_18412__.RAST.CDS.1968 or Staphylococcus_aureus_ST228_18412__.RAST.CDS.1796

24. 6-phospho-beta-glucosidase, EC 3.2.1.86
   6-Phospho-beta-D-glucosyl-(1,4)-D-glucose + H2O → D-Glucose 6-phosphate + D-glucose  (cytosol)
   Genes: Staphylococcus_aureus_ST228_18412__.RAST.CDS.237
   MetaNetX MNXR93692

25. aldose 1-epimerase (glucose), reversible, EC 5.1.3.3
   beta D-glucose ⇌ D-glucose  (cytosol)
   Genes: Staphylococcus_aureus_ST228_18412__.RAST.CDS.2192
   MetaNetX MNXR93728

26. Hexokinase (D-Glucose:ATP), EC 2.7.1.1, 2.7.1.2
   ATP + D-glucose → ADP + D-Glucose 6-phosphate + H+  (cytosol)
   Genes: Staphylococcus_aureus_ST228_18412__.RAST.CDS.1424
   Rhea 17828; KEGG R00299; MetaNetX MNXR100612

27. Enolase, EC 4.2.1.11
   D-Glycerate 2-phosphate ⇌ H2O + Phosphoenolpyruvate  (cytosol)
   Genes: 1075082.3.725_3.peg
   Rhea 10167; KEGG R00658; MetaNetX MNXR97932

28. Pyruvate Kinase, EC 2.7.1.40
   ADP + H+ + Phosphoenolpyruvate → ATP + Pyruvate  (cytosol)
   Genes: 1075082.3.1563_36.peg
   Rhea 18160; KEGG R00200; MetaNetX MNXR103371

29. L-Lactate Dehydrogenase, EC 1.1.1.27
   L-lactate + NAD+ ⇌ H+ + NADH + Pyruvate  (cytosol)
   Genes: Staphylococcus_aureus_ST228_18412__.RAST.CDS.210 or Staphylococcus_aureus_ST228_18412__.RAST.CDS.2462
   Rhea 23447; KEGG R00703; MetaNetX MNXR101040

30. fructose-1-phosphate kinase, EC 2.7.1.56
   ATP + D-Fructose 1-phosphate → ADP + D-Fructose 1,6-bisphosphate + H+  (cytosol)
   Genes: Staphylococcus_aureus_ST228_18412__.RAST.CDS.651 and Staphylococcus_aureus_ST228_18412__.RAST.CDS.2043
   MetaNetX MNXR2301

31. ATPD-glucose 6-phosphotransferase, EC 2.7.1.1
   ATP + beta D-glucose → ADP + beta-D-glucose 6-phosphate + H+  (cytosol)
   Genes: Staphylococcus_aureus_ST228_18412__.RAST.CDS.1424
   MetaNetX MNXR5673

32. Phosphofructokinase, EC 2.7.1.11
   ATP + D-Tagatose 6-phosphate → ADP + H+ + D-Tagatose 1,6-biphosphate  (cytosol)
   Genes: (Staphylococcus_aureus_ST228_18412__.RAST.CDS.2043 and Staphylococcus_aureus_ST228_18412__.RAST.CDS.651) or Staphylococcus_aureus_ST228_18412__.RAST.CDS.1571
   MetaNetX MNXR4173

Genes: Staphylococcus_aureus_ST228_18412__.RAST.CDS.237, Staphylococcus_aureus_ST228_18412__.RAST.CDS.1606, Staphylococcus_aureus_ST228_18412__.RAST.CDS.1278, Staphylococcus_aureus_ST228_18412__.RAST.CDS.118, Staphylococcus_aureus_ST228_18412__.RAST.CDS.558, Staphylococcus_aureus_ST228_18412__.RAST.CDS.1796, Staphylococcus_aureus_ST228_18412__.RAST.CDS.1968, 1075082.3.725_3.peg, 1075082.3.1960_5.peg, 1075082.3.2448_4.peg, 1075082.3.2351_9.peg, Staphylococcus_aureus_ST228_18412__.RAST.CDS.651, Staphylococcus_aureus_ST228_18412__.RAST.CDS.2043, Staphylococcus_aureus_ST228_18412__.RAST.CDS.829, Staphylococcus_aureus_ST228_18412__.RAST.CDS.2192, Staphylococcus_aureus_ST228_18412__.RAST.CDS.1424, Staphylococcus_aureus_ST228_18412__.RAST.CDS.210, Staphylococcus_aureus_ST228_18412__.RAST.CDS.2462, Staphylococcus_aureus_ST228_18412__.RAST.CDS.961, Staphylococcus_aureus_ST228_18412__.RAST.CDS.1395, Staphylococcus_aureus_ST228_18412__.RAST.CDS.962, Staphylococcus_aureus_ST228_18412__.RAST.CDS.547, 1075082.3.1564_22.peg, Staphylococcus_aureus_ST228_18412__.RAST.CDS.1571, 1075082.3.825_27.peg, 1075082.3.722_30.peg, 1075082.3.2255_33.peg, 1075082.3.724_34.peg, 1075082.3.1563_36.peg, Staphylococcus_aureus_ST228_18412__.RAST.CDS.157, 1075082.3.723_45.peg